One subsystem of EMBL GEMs Thiothrix flexilis DSM 14609, a genome-scale metabolic model of Thiothrix flexilis DSM 14609: 3 reactions and 2 genes.
The model file names no subsystems; reactions are grouped by the subsystem or pathway that their identifiers have in BiGG, VMH, KEGG or MetaCyc, so a group may be only a fragment of its pathway.

1. FMN reductase  NADPH dependent
   FMN + H+ + Nicotinamide adenine dinucleotide phosphate - reduced => Nicotinamide adenine dinucleotide phosphate + Flavin mononucleotide reduced  (cytosol)
   Genes: WP_020560925.1

2. NADH dehydrogenase  Menaquinone 7  no proton
   H+ + Nicotinamide adenine dinucleotide - reduced + Menaquinone 7 => Nicotinamide adenine dinucleotide + Menaquinol 7  (cytosol)
   Genes: WP_020561246.1

3. Nitrate reductase
   2 H+ [cytosol] + Nitrate [cytosol] + Menaquinol 7 [cytosol] => H2O [cytosol] + Nitrite [cytosol] + 2 H+ [extracellular space] + Menaquinone 7 [cytosol]

Subsystem: Membrane bioenergetics